# THBS1
Organism: Bos taurus
Protein name: Thrombospondin-1

Receptors in cell-cell communication lists:
1. CD36 (Platelet glycoprotein 4): listed by ConnectomeDB2025; inferred from the human pair; PMID 10487979, 10772961, 1379600, 21536744, 33997182
2. CD47 (Leukocyte surface antigen CD47): listed by ConnectomeDB2025; inferred from the human pair; PMID 10397731, 11980922, 19004835, 8550562, 9169439
3. ITGA1: listed by ConnectomeDB2025; inferred from the human pair; PMID 40083708
4. ITGA2B: listed by ConnectomeDB2025; inferred from the human pair; PMID 9169439
5. ITGA3 (Integrin alpha-3): listed by ConnectomeDB2025; inferred from the human pair; PMID 10196234
6. ITGA4: listed by ConnectomeDB2025; inferred from the human pair; PMID 14699013
7. ITGA6: listed by ConnectomeDB2025; inferred from the human pair; PMID 12909644, 40083708
8. ITGAV (Integrin alpha-V): listed by ConnectomeDB2025; inferred from the human pair; PMID 2478219, 39304722
9. ITGB1 (Integrin beta-1): listed by ConnectomeDB2025; inferred from the human pair; PMID 10196234, 12909644, 14699013
10. ITGB3: listed by ConnectomeDB2025; inferred from the human pair; PMID 9169439
11. LRP1: listed by ConnectomeDB2025; inferred from the human pair; PMID 14991768, 7775583, 9045712
12. PTPRJ: listed by ConnectomeDB2025; inferred from the human pair; PMID 22308318
13. SCARB2: listed by ConnectomeDB2025; inferred from the human pair; PMID 9478926
14. SDC1 (Syndecan-1): listed by ConnectomeDB2025; inferred from the human pair; PMID 11257118
15. SDC4: listed by ConnectomeDB2025; inferred from the human pair; PMID 17879962
16. TGFBR1 (TGF-beta receptor type-1): listed by ConnectomeDB2025; inferred from the human pair; PMID 39304722
17. VLDLR: listed by ConnectomeDB2025; inferred from the human pair; PMID 18946489